Pentose and glucuronate interconversion in Pasteurella felis

Class: Carbohydrate metabolism. Proteins placed by automatic annotation (unreviewed entries).

Member: mannonate dehydratase (EC 4.2.1.8). Genes: uxuA (B0188_06450, A0A1T0AZV0)
  D-mannonate = 2-dehydro-3-deoxy-D-gluconate + H2O [RHEA:20097]
Member: glucuronate isomerase (EC 5.3.1.12). Genes: uxaC (B0188_06480, A0A1T0B0E6)
  aldehydo-D-galacturonate = keto-D-tagaturonate [RHEA:27702]
  D-glucuronate = D-fructuronate [RHEA:13049]
